Malonyl-CoA biosynthesis in Candidatus Methylacidithermus pantelleriae

Class: Lipid metabolism. Proteins placed by automatic annotation (unreviewed entries).

Sub-pathway: malonyl-CoA from acetyl-CoA
Step 1 of 1: biotin carboxylase (EC 6.3.4.14). Genes: pycA (MPNT_10240, A0A8J2FN42)
  N(6)-biotinyl-L-lysyl-[protein] + hydrogencarbonate + ATP = N(6)-carboxybiotinyl-L-lysyl-[protein] + ADP + phosphate + H(+) [RHEA:13501]
Step 1 of 1: acetyl-CoA carboxytransferase (EC 2.1.3.15). Genes: accA (MPNT_250025, A0A8J2BL30), accD (MPNT_520004, A0A8J2BLI7)
  N(6)-carboxybiotinyl-L-lysyl-[protein] + acetyl-CoA = N(6)-biotinyl-L-lysyl-[protein] + malonyl-CoA [RHEA:54728]
